Minicystis-rosea (paromita98/RECONSTRUCTION-OF-GENOME-SCALE-METABOLIC-MODEL): (aminomethyl)phosphonate degradation
Organism: Minicystis rosea
4 reactions and 1 gene.

1. AMP:diphosphate phospho-D-ribosyltransferase, EC 2.4.2.7
   Adenine + PRPP => H+ + AMP + PPi  (cytosol)
   Genes: NZ_CP016211_1_2925214_2924648
   KEGG R00190; MetaNetX MNXR95482

2. GMP:diphosphate 5-phospho-alpha-D-ribosyltransferase, EC 2.4.2.7
   PRPP + Guanine => H+ + PPi + GMP  (cytosol)
   Genes: NZ_CP016211_1_2925214_2924648
   KEGG R01229; MetaNetX MNXR100409

3. 1-(5'-Phosphoribosyl)-5-amino-4-imidazolecarboxamide:pyrophosphate phosphoribosyltransferase, EC 2.4.2.7
   PRPP + 5-Amino-4-imidazolecarboxyamide => H+ + PPi + AICAR  (cytosol)
   Genes: NZ_CP016211_1_2925214_2924648
   KEGG R04378; MetaNetX MNXR95483

4. adenine phosphoribosyltransferase, EC 2.4.2.7
   H+ + PPi + AICAR <=> PRPP + C04051  (cytosol)
   Genes: NZ_CP016211_1_2925214_2924648
   KEGG R04378; MetaNetX MNXR95483